Lipoprotein biosynthesis (diacylglyceryl transfer) in Parvimonas micra

Class: Protein modification. Proteins placed by automatic annotation (unreviewed entries).

Member: phosphatidylglycerol--prolipoprotein diacylglyceryl transferase (EC 2.5.1.145). Genes: lgt (NW74_02240, A0A0B4S3Q6)
  L-cysteinyl-[prolipoprotein] + a 1,2-diacyl-sn-glycero-3-phospho-(1'-sn-glycerol) = an S-1,2-diacyl-sn-glyceryl-L-cysteinyl-[prolipoprotein] + sn-glycerol 1-phosphate + H(+) [RHEA:56712]
